# Carbon fixation pathways in prokaryotes - Metamycoplasma orale
KEGG pathway mob00720
Organism: Metamycoplasma orale (Prokaryotes > Bacteria > Mycoplasmatota > Metamycoplasma)
Derived from the reference map by orthology, which does not show that the pathway is active here.
Only part of this genome's gene assignments is listed here.
Class: Metabolism > Energy metabolism

Reactions
* 10-Formyltetrahydrofolate => 5,10-Methenyltetrahydrofolate. 5,10-Methenyltetrahydrofolate + H2O <=> 10-Formyltetrahydrofolate + H+ (R01655, EC 3.5.4.9). Catalysed by methylenetetrahydrofolate dehydrogenase (NADP+) / methenyltetrahydrofolate cyclohydrolase: folD (NCTC10112_00210).
* 5,10-Methenyltetrahydrofolate => 5,10-Methylenetetrahydrofolate. 5,10-Methylenetetrahydrofolate + NADP+ <=> 5,10-Methenyltetrahydrofolate + NADPH (R01220, EC 1.5.1.5). Catalysed by methylenetetrahydrofolate dehydrogenase (NADP+) / methenyltetrahydrofolate cyclohydrolase: folD.
* Acetyl phosphate <=> Acetate. ATP + Acetate <=> ADP + Acetyl phosphate (R00315, EC 2.7.2.1). Catalysed by acetate kinase: ackA (NCTC10112_00541).
